Chlorophyll biosynthesis in Coleofasciculus chthonoplastes PCC 7420

Class: Porphyrin-containing compound metabolism. Proteins placed by automatic annotation (unreviewed entries).

Member: magnesium chelatase (EC 6.6.1.1). Genes: MC7420_1902 (B4VMA3), MC7420_777 (B4VSS4)
  protoporphyrin IX + Mg(2+) + ATP + H2O = Mg-protoporphyrin IX + ADP + phosphate + 3 H(+) [RHEA:13961]
Other members. Genes: MC7420_67 (B4W2W2)
